Pathway: Polycomb repressive complex - Plasmodium relictum
KEGG pathway prel03083
Organism: Plasmodium relictum (Eukaryotes > Protists > Alveolates > Apicomplexans)
Genes are placed on KEGG's reference pathway by orthology. The organism may not use every step.
Only part of this genome's gene assignments is listed here.
Class: Genetic Information Processing > Chromosome

## Genes
* SKP1 (PRELSG_1103500): S-phase kinase-associated protein 1 [K03094]
* CK2beta1 (PRELSG_0900800): casein kinase II subunit beta [K03115]
* CK2beta2 (PRELSG_1255500): casein kinase II subunit beta [K03115]
* HDAC1 (PRELSG_0723300): histone deacetylase 1, putative [K06067; EC 3.5.1.98]
* UBC (PRELSG_1302900): ubiquitin-conjugating enzyme E2, putative [K06689; EC 2.3.2.23]
* PRELSG_0412900: RING zinc finger protein, putative [K10695; EC 2.3.2.27]
* PRELSG_1317800: chromatin assembly factor 1 P55 subunit, putative [K10752]
